Organism: Beta vulgaris
Source: MapMan bin assignment (PLAZA 5.0)

Genes assigned to this bin (1):
- EL10Ac7g17100

MapMan bin: Protein biosynthesis > organelle machinery > translation elongation > elongation factor (EF-P)
Identifier: 17.7.4.4
Parent bin: Protein biosynthesis > organelle machinery > translation elongation
